Pyridoxal phosphate biosynthesis in Carboxydothermus hydrogenoformans Z-2901

Genome GCF_000012865.1 (Clostridia); 4 of 8 orthologous groups present.

- dxs, Deoxyxylulose-5-phosphate synthase (COG1154; EC 2.2.1.7): CHY_RS09240 (WP_011344877.1, 622 aa)
- pdxA, 4-hydroxy-L-threonine phosphate dehydrogenase PdxA (COG1995; EC 1.1.1.262): CHY_RS05865 (WP_011344169.1, 335 aa)
- SNZ1, Pyridoxal 5'-phosphate synthase subunit PdxS (COG0214; EC 4.3.3.6): CHY_RS12455 (WP_011345556.1, 294 aa)
- SNZ2, Pyridoxal 5'-phosphate synthase subunit PdxT (glutamine amidotransferase) (COG0311; EC 4.3.3.6): CHY_RS12450 (WP_011345555.1, 191 aa)
Not found in this genome: PdxB (COG1052), pdxJ (COG0854), pdxK (COG2240), pdxH (COG0259)
